Organism: Zea mays CML228
Source: MaizeGDB_E2P2_CML228 E2P2 pathway table (computationally predicted pathway/genome database)

Reaction steps:
1. a 1-phosphatidyl-1D-myo-inositol 4,5-bisphosphate + H2O => a 1,2-diacyl-sn-glycerol + D-myo-inositol (1,4,5)-trisphosphate + H+ (EC 3.1.4.11)
   enzyme: phosphoinositide phospholipase C, encoded by Zm00022ab013400, Zm00022ab113410, Zm00022ab232420, Zm00022ab232440, Zm00022ab399430
2. a phosphatidylcholine + H2O => phosphocholine + a 1,2-diacyl-sn-glycerol + H+ (EC 3.1.4.3)
   enzyme: phospholipase C, encoded by Zm00022ab063780, Zm00022ab065360, Zm00022ab084650, Zm00022ab084660, Zm00022ab128340, Zm00022ab142120, Zm00022ab213950
3. a phosphatidylcholine + H2O => a 1-lysophosphatidylcholine + a fatty acid + H+ (EC 3.1.1.32)
   enzyme: phospholipase A1, encoded by Zm00022ab016670, Zm00022ab016920, Zm00022ab017370, Zm00022ab023430, Zm00022ab032780, Zm00022ab071140, Zm00022ab091780, Zm00022ab107360, Zm00022ab123180, Zm00022ab143380, Zm00022ab145900, Zm00022ab147800, Zm00022ab156690, Zm00022ab159900, Zm00022ab159910, Zm00022ab167210, Zm00022ab170950, Zm00022ab174790, Zm00022ab175860, Zm00022ab188410, Zm00022ab199310, Zm00022ab253070, Zm00022ab264750, Zm00022ab271620, Zm00022ab276360, Zm00022ab290030, Zm00022ab292470, Zm00022ab294010, Zm00022ab301680, Zm00022ab301690, Zm00022ab311040, Zm00022ab319610, Zm00022ab324260, Zm00022ab328890, Zm00022ab335920, Zm00022ab349940, Zm00022ab356830, Zm00022ab361810, Zm00022ab365480, Zm00022ab371650, Zm00022ab371670, Zm00022ab396200, Zm00022ab429530, Zm00022ab451000, Zm00022ab451010, Zm00022ab463810
4. a phosphatidylcholine + H2O => a 2-lysophosphatidylcholine + a fatty acid + H+ (EC 3.1.1.4)
   enzyme: phospholipase A2, encoded by Zm00022ab010950, Zm00022ab011340, Zm00022ab018720, Zm00022ab025120, Zm00022ab038790, Zm00022ab038800, Zm00022ab038810, Zm00022ab038820, Zm00022ab051550, Zm00022ab051560, Zm00022ab054990, Zm00022ab060180, Zm00022ab097220, Zm00022ab097310, Zm00022ab101810, Zm00022ab112090, Zm00022ab116190, Zm00022ab116240, Zm00022ab121880, Zm00022ab137350, Zm00022ab146030, Zm00022ab147800, Zm00022ab168330, Zm00022ab188410, Zm00022ab193000, Zm00022ab200200, Zm00022ab202670, Zm00022ab219070, Zm00022ab221230, Zm00022ab228010, Zm00022ab270630, Zm00022ab294010, Zm00022ab304980, Zm00022ab319610, Zm00022ab352720, Zm00022ab463810
5. a phosphatidylcholine + H2O => a phosphatidate + choline + H+ (EC 3.1.4.4)
   enzyme: phospholipase D, encoded by Zm00022ab001570, Zm00022ab018630, Zm00022ab021260, Zm00022ab098000, Zm00022ab100510, Zm00022ab104830, Zm00022ab104860, Zm00022ab124250, Zm00022ab182050, Zm00022ab233470, Zm00022ab235180, Zm00022ab239370, Zm00022ab279900, Zm00022ab287790, Zm00022ab290430, Zm00022ab337600, Zm00022ab342660, Zm00022ab345560, Zm00022ab355310, Zm00022ab383750, Zm00022ab391530, Zm00022ab397570, Zm00022ab449150, Zm00022ab455850, Zm00022ab460930, Zm00022ab463740

Genes (115): Zm00022ab013400, Zm00022ab113410, Zm00022ab232420, Zm00022ab232440, Zm00022ab399430, Zm00022ab063780, Zm00022ab065360, Zm00022ab084650, Zm00022ab084660, Zm00022ab128340, Zm00022ab142120, Zm00022ab213950, Zm00022ab016670, Zm00022ab016920, Zm00022ab017370, Zm00022ab023430, Zm00022ab032780, Zm00022ab071140, Zm00022ab091780, Zm00022ab107360, Zm00022ab123180, Zm00022ab143380, Zm00022ab145900, Zm00022ab147800, Zm00022ab156690, Zm00022ab159900, Zm00022ab159910, Zm00022ab167210, Zm00022ab170950, Zm00022ab174790, Zm00022ab175860, Zm00022ab188410, Zm00022ab199310, Zm00022ab253070, Zm00022ab264750, Zm00022ab271620, Zm00022ab276360, Zm00022ab290030, Zm00022ab292470, Zm00022ab294010, Zm00022ab301680, Zm00022ab301690, Zm00022ab311040, Zm00022ab319610, Zm00022ab324260, Zm00022ab328890, Zm00022ab335920, Zm00022ab349940, Zm00022ab356830, Zm00022ab361810, Zm00022ab365480, Zm00022ab371650, Zm00022ab371670, Zm00022ab396200, Zm00022ab429530, Zm00022ab451000, Zm00022ab451010, Zm00022ab463810, Zm00022ab010950, Zm00022ab011340, Zm00022ab018720, Zm00022ab025120, Zm00022ab038790, Zm00022ab038800, Zm00022ab038810, Zm00022ab038820, Zm00022ab051550, Zm00022ab051560, Zm00022ab054990, Zm00022ab060180, Zm00022ab097220, Zm00022ab097310, Zm00022ab101810, Zm00022ab112090, Zm00022ab116190, Zm00022ab116240, Zm00022ab121880, Zm00022ab137350, Zm00022ab146030, Zm00022ab168330, Zm00022ab193000, Zm00022ab200200, Zm00022ab202670, Zm00022ab219070, Zm00022ab221230, Zm00022ab228010, Zm00022ab270630, Zm00022ab304980, Zm00022ab352720, Zm00022ab001570, Zm00022ab018630, Zm00022ab021260, Zm00022ab098000, Zm00022ab100510, Zm00022ab104830, Zm00022ab104860, Zm00022ab124250, Zm00022ab182050, Zm00022ab233470, Zm00022ab235180, Zm00022ab239370, Zm00022ab279900, Zm00022ab287790, Zm00022ab290430, Zm00022ab337600, Zm00022ab342660, Zm00022ab345560, Zm00022ab355310, Zm00022ab383750, Zm00022ab391530, Zm00022ab397570, Zm00022ab449150, Zm00022ab455850, Zm00022ab460930, Zm00022ab463740

Pathway name: phospholipases

Identifier: LIPASYN-PWY
Synonyms: phospholipase pathway
Pathway class: Fatty Acid and Lipid Degradation; Metabolic Clusters
Evidence in the reference record: computational

Summary (from the reference record of this pathway):
Phospholipases hydrolyze phospholipids, and are ubiquitous in all organisms. In plants, at least four types of phospholipases have been reported including phospholipase A1 (PLA1), phospholipase A2 (PLA2), phospholipase C (PLC), and phospholipase D (PLD). PLAs are directly implicated in the removal of unusual fatty acids from phospholipids for their integration into triacylglycerol. PLAs are also involved in plant signal transduction, such as responding to auxin stimulation of growth, pathogen and elicitor (reviewed in[PMID 15130548]). PLCs hydrolyze phosphotidylinositol 4,5-bisphosphate (PIP2) to inositol 1,4,5-triphosphate and diacylglycerol, and are thus important in secondary messenger pathways[PMID 11377433]. Broad physiological activities have been postulated for PLDs, including plant responses to abscisic acid, ethylene, wounding, pathogen elicitation, seed germination, water loss, and nodulation[PMID 11706190]. PLA1 and PLA2 specifically hydrolyze the sn-1 and sn-2 acyl ester bond of phospholipids, respectively. In addition to PLA, phospholipase B (PLB) sequentially removes both sn-1 and sn-2 acyl groups of phospholipids.
